TRNA-queuosine biosynthesis in Humidesulfovibrio mexicanus

Class: tRNA modification. Proteins placed by automatic annotation (unreviewed entries).

Member: preQ1 synthase (EC 1.7.1.13). Genes: queF (SAMN04488503_1221, A0A238Z3U0)
  7-aminomethyl-7-carbaguanine + 2 NADP(+) = 7-cyano-7-carbaguanine + 2 NADPH + 3 H(+) [RHEA:13409]
Member: tRNA-guanosine(34) preQ1 transglycosylase (EC 2.4.2.29). Genes: tgt (SAMN04488503_0117, A0A239D5U5)
  7-aminomethyl-7-carbaguanine + guanosine(34) in tRNA = 7-aminomethyl-7-carbaguanosine(34) in tRNA + guanine [RHEA:24104]
Member: S-adenosylmethionine:tRNA ribosyltransferase-isomerase (EC 2.4.99.17). Genes: queA (SAMN04488503_1608, A0A238ZTW2)
  7-aminomethyl-7-carbaguanosine(34) in tRNA + S-adenosyl-L-methionine = epoxyqueuosine(34) in tRNA + adenine + L-methionine + 2 H(+) [RHEA:32155]
Member: epoxyqueuosine reductase (EC 1.17.99.6). Genes: queH (SAMN04488503_1560, A0A238ZSK3)
  epoxyqueuosine(34) in tRNA + AH2 = queuosine(34) in tRNA + A + H2O [RHEA:32159]
